Novobiocin biosynthesis - Prevotella jejuni
KEGG pathway pje00401
Organism: Prevotella jejuni (Prokaryotes > Bacteria > Bacteroidota > Prevotella)
Derived from the reference map by orthology, which does not show that the pathway is active here.
Class: Metabolism > Biosynthesis of other secondary metabolites

Reactions:
- L-Tyrosine <=> 3-(4-Hydroxyphenyl)pyruvate. L-Tyrosine + 2-Oxoglutarate <=> 3-(4-Hydroxyphenyl)pyruvate + L-Glutamate (R00734, EC 2.6.1.1, 2.6.1.9). Catalysed by aspartate aminotransferase: CRM71_02170, CRM71_10510; histidinol-phosphate aminotransferase: hisC (CRM71_10525).
